A KEGG organism pathway
Organism: Hypericibacter adhaerens (Prokaryotes > Bacteria > Alphaproteobacteria > Hypericibacter)
Projected from a reference pathway through KEGG orthologs, so not all of it need apply to this organism.

Reactions
- L-Glutamate => L-Glutamyl 5-phosphate. ATP + L-Glutamate <=> ADP + L-Glutamyl 5-phosphate (R00239, EC 2.7.2.11). Catalysed by glutamate 5-kinase: proB (FRZ61_46220).
- L-Glutamyl 5-phosphate => L-Glutamate 5-semialdehyde. L-Glutamate 5-semialdehyde + Orthophosphate + NADP+ <=> L-Glutamyl 5-phosphate + NADPH + H+ (R03313, EC 1.2.1.41). Catalysed by glutamate-5-semialdehyde dehydrogenase: proA (FRZ61_46230).

Name of this pathway: Carbapenem biosynthesis - Hypericibacter adhaerens
KEGG pathway hadh00332
Class: Metabolism > Biosynthesis of other secondary metabolites
